Organism: Parastagonospora nodorum SN15. Proteins placed by automatic annotation (unreviewed entries).

Sub-pathway: L-glutamate 5-semialdehyde from L-glutamate
Step 2 of 2: glutamate-5-semialdehyde dehydrogenase (EC 1.2.1.41). Genes: JI435_096650 (A0A7U2ENV7)
  L-glutamate 5-semialdehyde + phosphate + NADP(+) = L-glutamyl 5-phosphate + NADPH + H(+) [RHEA:19541]

Sub-pathway: L-glutamate 5-semialdehyde from L-ornithine
Step 1 of 1: ornithine aminotransferase (EC 2.6.1.13). Genes: JI435_037040 (A0A7U2EYN6)
  a 2-oxocarboxylate + L-ornithine = L-glutamate 5-semialdehyde + an L-alpha-amino acid [RHEA:13877]

Sub-pathway: L-proline from L-glutamate 5-semialdehyde
Step 1 of 1: pyrroline-5-carboxylate reductase (EC 1.5.1.2). Genes: JI435_138930 (A0A7U2FEY7)
  L-proline + NADP(+) = (S)-1-pyrroline-5-carboxylate + NADPH + 2 H(+) [RHEA:14109]

Pathway: L-proline biosynthesis (amino-acid biosynthesis) in Parastagonospora nodorum SN15.
